# Homologous recombination - Rhizobium indigoferae
KEGG pathway rif03440
Organism: Rhizobium indigoferae (Prokaryotes > Bacteria > Alphaproteobacteria > Rhizobium)
Projected from a reference pathway through KEGG orthologs, so not all of it need apply to this organism.
Only part of this genome's gene assignments is listed here.
Class: Genetic Information Processing > Replication and repair

## Genes
pnp (U5G49_004507): polyribonucleotide nucleotidyltransferase [K00962; EC 2.7.7.8]
ruvC (U5G49_003598): crossover junction endodeoxyribonuclease RuvC [K01159; EC 3.1.21.10]
U5G49_001230: replicative DNA helicase [K02314; EC 5.6.2.3]
dnaG (U5G49_003072): DNA primase [K02316; EC 2.7.7.101]
polA (U5G49_004549): DNA polymerase I [K02335; EC 2.7.7.7]
dnaE (U5G49_001422): DNA polymerase III subunit alpha [K02337; EC 2.7.7.7]
dnaN (U5G49_004712): DNA polymerase III subunit beta [K02338; EC 2.7.7.7]
U5G49_001251: DNA polymerase III subunit chi [K02339; EC 2.7.7.7]
holA (U5G49_004375): DNA polymerase III subunit delta [K02340; EC 2.7.7.7]
U5G49_002022: DNA polymerase III subunit delta' [K02341; EC 2.7.7.7]
U5G49_002937: 3'-5' exonuclease [K02342; EC 2.7.7.7]
dnaQ (U5G49_004388): DNA polymerase III subunit epsilon [K02342; EC 2.7.7.7]
U5G49_004872: 3'-5' exonuclease [K02342; EC 2.7.7.7]
U5G49_004522: DNA polymerase III subunit gamma/tau [K02343; EC 2.7.7.7]
ssb (U5G49_001732): single-stranded DNA-binding protein [K03111]
U5G49_001955: single-stranded DNA-binding protein [K03111]
ruvA (U5G49_003599): Holliday junction branch migration protein RuvA [K03550]
ruvB (U5G49_003602): Holliday junction branch migration DNA helicase RuvB [K03551; EC 5.6.2.4]
recA (U5G49_002190): recombinase RecA [K03553]
recX (U5G49_004644): recombination regulator RecX [K03565]
recO (U5G49_001186): DNA repair protein RecO [K03584]
recF (U5G49_004538): DNA replication\/repair protein RecF [K03629]
recN (U5G49_002941): DNA repair protein RecN [K03631]
recQ (U5G49_003071): DNA helicase RecQ [K03654; EC 5.6.2.4]
recG (U5G49_001940): ATP-dependent DNA helicase RecG [K03655; EC 5.6.2.4]
U5G49_000243: ATP-dependent helicase [K03657; EC 5.6.2.4]
U5G49_002922: UvrD-helicase domain-containing protein [K03657; EC 5.6.2.4]
U5G49_004066: primosomal protein N' [K04066; EC 5.6.2.4]
recR (U5G49_004519): recombination mediator RecR [K06187]
recJ (U5G49_001711): single-stranded-DNA-specific exonuclease RecJ [K07462; EC 3.1.-.-]
addA (U5G49_004409): double-strand break repair helicase AddA [K16898; EC 5.6.2.4, 3.1.-.-]
addB (U5G49_004410): double-strand break repair protein AddB [K16899; EC 5.6.2.4, 3.1.-.-]
